EMBL GEMs Nocardioides luteus BAFB: Nucleotide Metabolism
Organism: Nocardioides luteus BAFB
3 reactions and 4 genes.
The model file names no subsystems; reactions are grouped by the subsystem or pathway that their identifiers have in BiGG, VMH, KEGG or MetaCyc, so a group may be only a fragment of its pathway.

reaction | equation | compartment | EC | gene rule | PMID
Adenylate kinase (Inorganic triphosphate) | AMP + Inorganic triphosphate ⇌ ADP + Diphosphate | cytosol | 2.7.4.3 | WP_045550108.1 | -
CTP synthase  NH3 | ATP + Ammonium + UTP → ADP + CTP + 2 H+ + Phosphate | cytosol | 6.3.4.2 | WP_045547332.1 or WP_045551462.1 | -
5-Methylcytosine aminohydrolase | H+ + H2O + 5-Methylcytosine ⇌ Ammonium + Thymine | cytosol | 3.5.4.1 | WP_045547439.1 | -